KBase model GCF_000145295.1: Inositol phosphate metabolism
Organism: Methanothermobacter marburgensis str. Marburg
3 reactions and 2 genes.
The model file names no subsystems; reactions are grouped by the subsystem or pathway that their identifiers have in BiGG, VMH, KEGG or MetaCyc, so a group may be only a fragment of its pathway.

reaction | equation | compartment | EC | gene rule | PMID
rxn00881_c0: 1D-myo-Inositol 1-phosphate phosphohydrolase | H2O + Inositol 1-phosphate -> Phosphate + L-Inositol | cytosol | 3.1.3.25 | MTBMA_RS06175 | -
rxn00609_c0: myo-Inositol-1-phosphate synthase | Inositol 1-phosphate <-> D-glucose-6-phosphate | cytosol | - | MTBMA_RS07255 | -
rxn00882_c0: 1D-myo-Inositol 4-phosphate phosphohydrolase | H2O + Inositol 4-phosphate -> Phosphate + L-Inositol | cytosol | 3.1.3.25 | MTBMA_RS06175 | -